Regulon: glysoja_045561 targets
Species: Glycine soja
Database: PlantRegMap
Method: promoter scan with the factor's binding motif, no further support

Genes with the motif in their promoter (319):
glysoja_041037, glysoja_046031, glysoja_015159, glysoja_042707, glysoja_033755, glysoja_019353, glysoja_048431, glysoja_031284, glysoja_022704, glysoja_007051, glysoja_039855, glysoja_040039, glysoja_030691, glysoja_039701, glysoja_018151, glysoja_037699, glysoja_035801, glysoja_024984, glysoja_038260, glysoja_045735, glysoja_037437, glysoja_042351, glysoja_039959, glysoja_019281, glysoja_007262,
glysoja_005211, glysoja_009066, glysoja_005912, glysoja_031472, glysoja_031635, glysoja_037849, glysoja_000469, glysoja_025689, glysoja_035745, glysoja_033836, glysoja_006773, glysoja_001912, glysoja_018245, glysoja_045319, glysoja_049751, glysoja_002607, glysoja_030380, glysoja_017100, glysoja_048805, glysoja_021570, glysoja_025940, glysoja_041826, glysoja_008726, glysoja_037703, glysoja_038292,
glysoja_029909, glysoja_002994, glysoja_035142, glysoja_024809, glysoja_038799, glysoja_042291, glysoja_028809, glysoja_032166, glysoja_004307, glysoja_023899, glysoja_039341, glysoja_021620, glysoja_009201, glysoja_037263, glysoja_015369, glysoja_009458, glysoja_026158, glysoja_044704, glysoja_040314, glysoja_012340, glysoja_046952, glysoja_037544, glysoja_016211, glysoja_017499, glysoja_027084,
glysoja_050372, glysoja_035761, glysoja_002499, glysoja_004401, glysoja_006166, glysoja_040973, glysoja_045151, glysoja_045825, glysoja_011562, glysoja_023005, glysoja_013883, glysoja_002647, glysoja_017311, glysoja_025315, glysoja_015740, glysoja_023590, glysoja_041865, glysoja_044274, glysoja_049286, glysoja_021811, glysoja_034604, glysoja_020435, glysoja_008173, glysoja_032769, glysoja_028535,
glysoja_013769, glysoja_040426, glysoja_019251, glysoja_009274, glysoja_015353, glysoja_030655, glysoja_040717, glysoja_046019, glysoja_042557, glysoja_019830, glysoja_029965, glysoja_016129, glysoja_008848, glysoja_005573, glysoja_033095, glysoja_022842, glysoja_039490, glysoja_016484, glysoja_008279, glysoja_020498, glysoja_013767, glysoja_026987, glysoja_010655, glysoja_038122, glysoja_041050,
glysoja_016218, glysoja_039298, glysoja_020746, glysoja_027756, glysoja_042234, glysoja_029789, glysoja_009388, glysoja_021676, glysoja_015301, glysoja_011719, glysoja_031584, glysoja_026706, glysoja_008911, glysoja_020818, glysoja_022002, glysoja_031814, glysoja_031617, glysoja_035603, glysoja_050040, glysoja_031161, glysoja_038857, glysoja_010106, glysoja_018597, glysoja_004996, glysoja_033070,
glysoja_023082, glysoja_024242, glysoja_034688, glysoja_036842, glysoja_035722, glysoja_006144, glysoja_041763, glysoja_049483, glysoja_005538, glysoja_019189, glysoja_020773, glysoja_038592, glysoja_019865, glysoja_046348, glysoja_028844, glysoja_025217, glysoja_033337, glysoja_004212, glysoja_016858, glysoja_017918, glysoja_009653, glysoja_026732, glysoja_003249, glysoja_018195, glysoja_029386,
glysoja_039576, glysoja_029729, glysoja_047784, glysoja_003386, glysoja_045032, glysoja_024817, glysoja_011732, glysoja_032480, glysoja_018757, glysoja_040035, glysoja_049659, glysoja_024554, glysoja_035705, glysoja_016428, glysoja_038649, glysoja_016078, glysoja_048976, glysoja_008631, glysoja_026379, glysoja_004816, glysoja_007035, glysoja_024053, glysoja_006775, glysoja_002094, glysoja_024078,
glysoja_026468, glysoja_047975, glysoja_020261, glysoja_015399, glysoja_007905, glysoja_011909, glysoja_032093, glysoja_030228, glysoja_023083, glysoja_027647, glysoja_006000, glysoja_022859, glysoja_025852, glysoja_022327, glysoja_014914, glysoja_043727, glysoja_008749, glysoja_048597, glysoja_034429, glysoja_015847, glysoja_037360, glysoja_006759, glysoja_019282, glysoja_038286, glysoja_010878,
glysoja_000365, glysoja_044627, glysoja_040051, glysoja_031604, glysoja_043994, glysoja_023171, glysoja_038388, glysoja_001481, glysoja_010243, glysoja_039182, glysoja_016212, glysoja_037086, glysoja_035361, glysoja_010464, glysoja_049253, glysoja_026151, glysoja_015149, glysoja_020953, glysoja_038833, glysoja_035775, glysoja_033400, glysoja_005054, glysoja_023245, glysoja_025859, glysoja_005295,
glysoja_046525, glysoja_033322, glysoja_050161, glysoja_035428, glysoja_042685, glysoja_018336, glysoja_024008, glysoja_033610, glysoja_001927, glysoja_026789, glysoja_002500, glysoja_032958, glysoja_041987, glysoja_026287, glysoja_020939, glysoja_034882, glysoja_017250, glysoja_015589, glysoja_019958, glysoja_021348, glysoja_038331, glysoja_008582, glysoja_046546, glysoja_046818, glysoja_039326,
glysoja_037499, glysoja_003649, glysoja_022651, glysoja_024109, glysoja_005420, glysoja_042367, glysoja_037590, glysoja_013643, glysoja_014873, glysoja_037756, glysoja_009617, glysoja_025546, glysoja_019345, glysoja_016795, glysoja_015324, glysoja_024285, glysoja_036121, glysoja_019765, glysoja_031860, glysoja_037747, glysoja_015330, glysoja_013999, glysoja_022003, glysoja_010574, glysoja_026208,
glysoja_030662, glysoja_023691, glysoja_029414, glysoja_032452, glysoja_045105, glysoja_001628, glysoja_030631, glysoja_045124, glysoja_017307, glysoja_017373, glysoja_042335, glysoja_002294, glysoja_046937, glysoja_001120, glysoja_046217, glysoja_049783, glysoja_031776, glysoja_001989, glysoja_028497
